Glutathione metabolism in Saccharophagus degradans 2-40

Class: Sulfur metabolism. Proteins placed by automatic annotation (unreviewed entries).

Member: gamma-glutamyltransferase (EC 2.3.2.2); glutathione gamma-glutamate hydrolase (EC 3.4.19.13). Genes: Sde_1303 (Q21L64)
  an N-terminal (5-L-glutamyl)-[peptide] + an alpha-amino acid = 5-L-glutamyl amino acid + an N-terminal L-alpha-aminoacyl-[peptide] [RHEA:23904]
  glutathione + H2O = L-cysteinylglycine + L-glutamate [RHEA:28807]
  an S-substituted glutathione + H2O = an S-substituted L-cysteinylglycine + L-glutamate [RHEA:59468]
